MapMan bin: Protein homeostasis > proteolysis > metallopeptidase activities > M16 families > peptidase (Nardilysin-like)
Species: Quercus lobata
Database: MapMan bin assignment (PLAZA 5.0)
Identifier: 19.4.5.4.2
Parent bin: Protein homeostasis > proteolysis > metallopeptidase activities > M16 families

Genes assigned to this bin (1):
- LOC115984675 (Insulinase (Peptidase family M16) family protein)
